A KEGG organism pathway
Organism: Streptomyces albidoflavus (Prokaryotes > Bacteria > Actinomycetota > Streptomyces)
Derived from the reference map by orthology, which does not show that the pathway is active here.

Reaction sequence 1:
Step 1: Acetyl-CoA + Oxaloacetate <=> Citrate. Citrate + CoA <=> Acetyl-CoA + H2O + Oxaloacetate (R00351, EC 2.3.3.1, 2.3.3.5). Catalysed by citrate synthase: XNR_0149, XNR_2268, XNR_4231.
Step 2: Citrate <=> cis-Aconitate. Citrate <=> cis-Aconitate + H2O (R01325, EC 4.2.1.3). Catalysed by aconitate hydratase: XNR_0780.
Step 3: cis-Aconitate <=> Isocitrate. Isocitrate <=> cis-Aconitate + H2O (R01900, EC 4.2.1.3). Catalysed by aconitate hydratase: XNR_0780.
Step 4: Isocitrate => Glyoxylate. Isocitrate <=> Succinate + Glyoxylate (R00479, EC 4.1.3.1). Catalysed by isocitrate/methylisocitrate lyase: XNR_3159.
Step 5: Acetyl-CoA + Glyoxylate <=> (S)-Malate. (S)-Malate + CoA <=> Acetyl-CoA + H2O + Glyoxylate (R00472, EC 2.3.3.9). Catalysed by malate synthase: XNR_0145, XNR_0572, XNR_3160.
Step 6: (S)-Malate <=> Oxaloacetate. (S)-Malate + NAD+ <=> Oxaloacetate + NADH + H+ (R00342, EC 1.1.1.37). Catalysed by malate dehydrogenase: XNR_3877.

Reaction sequence 2:
Step 1: Propanoyl-CoA => (S)-Methylmalonyl-CoA. ATP + Propanoyl-CoA + HCO3- <=> ADP + Orthophosphate + (S)-Methylmalonyl-CoA (R01859, EC 6.4.1.3). Catalysed by acetyl-CoA/propionyl-CoA/long-chain acyl-CoA carboxylase, biotin carboxylase, biotin carboxyl carrier protein: XNR_4019; propionyl-CoA/long-chain acyl-CoA carboxylase carboxyl transferase subunit: XNR_4024; acyl-CoA carboxylase epsilon subunit: XNR_4023.
Step 2: (S)-Methylmalonyl-CoA => (R)-Methylmalonyl-CoA. (R)-Methylmalonyl-CoA <=> (S)-Methylmalonyl-CoA (R02765, EC 5.1.99.1). Catalysed by methylmalonyl-CoA/ethylmalonyl-CoA epimerase: Methylmalonyl-CoA epimerase (XNR_1439).
Step 3: (R)-Methylmalonyl-CoA <=> Succinyl-CoA (R00833, EC 5.4.99.2). Catalysed by methylmalonyl-CoA mutase: XNR_4665, XNR_4666.

Further reactions:
* Acetyl-CoA => Acetoacetyl-CoA. 2 Acetyl-CoA <=> CoA + Acetoacetyl-CoA (R00238, EC 2.3.1.9). Catalysed by acetyl-CoA C-acetyltransferase: XNR_1987, XNR_0217, XNR_1438, XNR_0301, XNR_3582.
* Crotonoyl-CoA => (2S)-Ethylmalonyl-CoA. (2S)-Ethylmalonyl-CoA + NADP+ <=> Crotonoyl-CoA + CO2 + NADPH + H+ (R09291, EC 1.3.1.85). Catalysed by crotonyl-CoA carboxylase/reductase: XNR_5889.
* (2S)-Ethylmalonyl-CoA <=> (2R)-Ethylmalonyl-CoA (R09979, EC 5.1.99.1). Catalysed by methylmalonyl-CoA/ethylmalonyl-CoA epimerase: Methylmalonyl-CoA epimerase.
* (2R)-Ethylmalonyl-CoA <=> (2S)-Methylsuccinyl-CoA (R09292, EC 5.4.99.63). Catalysed by ethylmalonyl-CoA mutase: XNR_0457.
* 2-Phosphoglycolate => Glycolate. 2-Phosphoglycolate + H2O <=> Glycolate + Orthophosphate (R01334, EC 3.1.3.18). Catalysed by phosphoglycolate phosphatase: XNR_2337, XNR_5633.
* Glycolate + Oxygen <=> Glyoxylate + Hydrogen peroxide (R00475, EC 1.1.3.15). Catalysed by glycolate dehydrogenase FAD-linked subunit: XNR_1799.
* Hydrogen peroxide => Oxygen. 2 Hydrogen peroxide <=> Oxygen + 2 H2O (R00009, EC 1.11.1.6). Catalysed by catalase: XNR_1945, XNR_1593, XNR_0640, XNR_4128, XNR_4489.
* Glycine => L-Serine. 5,10-Methylenetetrahydrofolate + Glycine + H2O <=> Tetrahydrofolate + L-Serine (R00945, EC 2.1.2.1). Catalysed by glycine hydroxymethyltransferase: XNR_1361.
* Glycine => Ammonia. Glycine + Tetrahydrofolate + NAD+ <=> 5,10-Methylenetetrahydrofolate + Ammonia + CO2 + NADH + H+ (R01221, EC 1.4.1.27). Catalysed by glycine cleavage system P protein (glycine dehydrogenase): XNR_5466; dihydrolipoyl dehydrogenase: XNR_0677, XNR_4702; glycine cleavage system T protein (aminomethyltransferase): XNR_1359; glycine cleavage system H protein: XNR_1360, XNR_3231.
* Glyoxylate => 2-Hydroxy-3-oxopropanoate. 2 Glyoxylate <=> 2-Hydroxy-3-oxopropanoate + CO2 (R00013, EC 4.1.1.47). Catalysed by tartronate-semialdehyde synthase: XNR_0641.
* Formate <=> CO2. Formate + NAD+ <=> H+ + CO2 + NADH (R00519, EC 1.17.1.9). Catalysed by formate dehydrogenase: XNR_4462.
* 2-Oxoglutarate + Glyoxylate => 2-Hydroxy-3-oxoadipate. 2-Hydroxy-3-oxoadipate + CO2 <=> 2-Oxoglutarate + Glyoxylate (R00474, EC 2.2.1.5). Catalysed by multifunctional 2-oxoglutarate metabolism enzyme: XNR_1523.
* Glycolate => Glyoxylate. Glycolate + Acceptor <=> Glyoxylate + Reduced acceptor (R00476, EC 1.1.99.14). Catalysed by glycolate dehydrogenase FAD-linked subunit: XNR_1799.
* L-Glutamate => L-Glutamine. ATP + L-Glutamate + Ammonia <=> ADP + Orthophosphate + L-Glutamine (R00253, EC 6.3.1.2). Catalysed by glutamine synthetase: XNR_4631, XNR_4658, XNR_4684, XNR_5219.
* Hydroxypyruvate <=> 2-Hydroxy-3-oxopropanoate (R01394, EC 5.3.1.22). Catalysed by hydroxypyruvate isomerase: XNR_0638.
* D-Glycerate <=> 2-Hydroxy-3-oxopropanoate. D-Glycerate + NAD+ <=> 2-Hydroxy-3-oxopropanoate + NADH + H+ (R01745, EC 1.1.1.60). Catalysed by 2-hydroxy-3-oxopropionate reductase: XNR_0639.
* D-Glycerate <=> 2-Hydroxy-3-oxopropanoate. D-Glycerate + NADP+ <=> 2-Hydroxy-3-oxopropanoate + NADPH + H+ (R01747, EC 1.1.1.60). Catalysed by 2-hydroxy-3-oxopropionate reductase: XNR_0639.
* D-Glycerate => 2-Phospho-D-glycerate. D-Glycerate + ATP <=> 2-Phospho-D-glycerate + ADP (R08572, EC 2.7.1.165). Catalysed by glycerate 2-kinase: XNR_0463, XNR_4735.
* Acetate => Acetyl-CoA. ATP + Acetate + CoA <=> AMP + Diphosphate + Acetyl-CoA (R00235, EC 6.2.1.1). Catalysed by acetyl-CoA synthetase: XNR_0644, XNR_2720.
* 4-Hydroxy-2-oxoglutarate <=> Pyruvate + Glyoxylate (R00470, EC 4.1.3.42). Catalysed by 2-dehydro-3-deoxyphosphogluconate aldolase / (4S)-4-hydroxy-2-oxoglutarate aldolase: XNR_4585.
* N-Formylderivatives => Formate. 10-Formyltetrahydrofolate + H2O <=> Formate + Tetrahydrofolate (R00944, EC 3.5.1.10). Catalysed by formyltetrahydrofolate deformylase: XNR_2252.

Name of this pathway: Glyoxylate and dicarboxylate metabolism - Streptomyces albidoflavus
KEGG pathway salb00630
Class: Metabolism > Carbohydrate metabolism

Modules complete in this genome:
* Glyoxylate cycle (M00012)
* Propanoyl-CoA metabolism, propanoyl-CoA => succinyl-CoA (M00741)
* Glycine cleavage system (M00621)
